GMP biosynthesis in Vineibacter terrae

Class: Purine metabolism. Proteins placed by automatic annotation (unreviewed entries).

Sub-pathway: GMP from XMP (L-Gln route)
Step 1 of 1: GMP synthase (glutamine-hydrolyzing) (EC 6.3.5.2). Genes: guaA (FHP25_12375, A0A5C8PPH7)
  XMP + L-glutamine + ATP + H2O = GMP + L-glutamate + AMP + diphosphate + 2 H(+) [RHEA:11680]
